Organism: Capsicum annuum
Source: MapMan bin assignment (PLAZA 5.0)

Genes assigned to this bin (1):
- CAN.G175.4

MapMan bin: Lipid metabolism > glycerolipid biosynthesis > phosphatidylethanolamine > CDP-ethanolamine pathway > serine decarboxylase
Identifier: 5.2.4.1.1
Parent bin: Lipid metabolism > glycerolipid biosynthesis > phosphatidylethanolamine > CDP-ethanolamine pathway
